# S100a4
Organism: Mus musculus (translated from human by orthology)
Evidence: text mining, prediction, high-throughput screens or automatic expansion of pathway diagrams; not curated as such by hand
Identifier: P07091
Protein name: Protein S100-A4

Text-mined or predicted regulation:
1. Hnf4a (Hepatocyte nuclear factor 4-alpha) induces transcription of S100a4 [ExTRI, GEREDB; PMID 17101323, 19671543, 21403839]
2. Kat7 (Histone acetyltransferase KAT7) induces transcription of S100a4 [ExTRI; PMID 17143014]
3. Transcription factors without a cited paper, each regulates transcription of S100a4: Egr1 [JASPAR, PAZAR, DoRothEA confidence C]; Epas1, Stat1, Tfap2c, Vdr [PAZAR, DoRothEA confidence D]; Spi1 [ARACNe-GTEx, PAZAR, DoRothEA confidence D]; Tp53 [RegNetwork, TRED, DoRothEA confidence D]; Znf639 [ReMap, DoRothEA confidence D]